RNA processing > RNA modification > dihydrouridylation
Asparagus officinalis, MapMan bin assignment (PLAZA 5.0)

Identifier: 16.5.4
Parent bin: RNA processing > RNA modification
Child terms with annotated genes: RNA processing > RNA modification > dihydrouridylation > tRNA dihydrouridine synthase (4)

RNA processing > RNA modification > dihydrouridylation > tRNA dihydrouridine synthase (4):
- evm.TU.AsparagusV1_01.1152.V1.1
- evm.TU.AsparagusV1_03.3191.V1.1
- evm.TU.AsparagusV1_04.1030.V1.1
- evm.TU.AsparagusV1_04.1652.V1.1
